Lipopolysaccharide Biosynthesis / Recycling in Thiomicrospira microaerophila ASL8 2
Subsystem of EMBL GEMs Thiomicrospira microaerophila ASL8 2, a genome-scale metabolic model of Thiomicrospira microaerophila ASL8 2. It holds 36 reactions and 25 genes.
The model file names no subsystems; reactions are grouped by the subsystem or pathway that their identifiers have in BiGG, VMH, KEGG or MetaCyc, so a group may be only a fragment of its pathway.

- ATP [cytosol] + H2O [cytosol] + KDO(2)-lipid IV(A) [periplasm] -> ADP [cytosol] + H+ [cytosol] + Phosphate [cytosol] + KDO(2)-lipid IV(A) [extracellular space]. KDO(2)-lipid IV A transport via ABC system (periplasm to extracellular), no gene assigned.
- D-Arabinose 5-phosphate + H2O + Phosphoenolpyruvate -> 3-Deoxy-D-manno-octulosonate 8-phosphate + Phosphate in the cytosol. 3-deoxy -D-manno-octulosonic -acid 8-phosphate synthase (EC 2.5.1.55), encoded by WP_044406111.1.
- H2O + 3-Deoxy-D-manno-octulosonate 8-phosphate -> 3-Deoxy-D-manno-2-octulosonate + Phosphate in the cytosol. 3-deoxy-manno-octulosonate-8-phosphatase (EC 3.1.3.45), encoded by WP_044407286.1.
- CTP + 3-Deoxy-D-manno-2-octulosonate -> CMP-3-deoxy-D-manno-octulosonate + Diphosphate in the cytosol. 3-deoxy-manno-octulosonate cytidylyltransferase (EC 2.7.7.38), encoded by WP_044406359.1 or WP_044408460.1.
- CMP-3-deoxy-D-manno-octulosonate + 2,3,2'3'-Tetrakis(beta-hydroxymyristoyl)-D-glucosaminyl-1,6-beta-D-glucosamine 1,4'-bisphosphate -> CMP + H+ + KDO-lipid IV(A) in the cytosol. 3-deoxy-D-manno-octulosonic acid transferase (EC 2.4.99.12), encoded by WP_044407679.1.
- CMP-3-deoxy-D-manno-octulosonate + KDO-lipid IV(A) -> CMP + H+ + KDO(2)-lipid IV(A) in the cytosol. 3-deoxy-D-manno-octulosonic acid transferase (EC 2.4.99.13), encoded by WP_044407679.1.
- Dodecanoyl-ACP (n-C12:0ACP) + KDO(2)-lipid IV(A) -> Acyl carrier protein + KDO(2)-lipid IV(A) with laurate in the cytosol. Endotoxin Synthesis (lauroyl transferase) (EC 2.3.1.241), encoded by WP_044409921.1.
- (R)-3-Hydroxytetradecanoyl-[acyl-carrier protein] + UDP-N-acetyl-D-glucosamine <-> Acyl carrier protein + UDP-3-O-(3-hydroxytetradecanoyl)-N-acetylglucosamine in the cytosol. UDP-N-acetylglucosamine acyltransferase (EC 2.3.1.129), encoded by WP_044411297.1 or (WP_044407786.1 and WP_044411297.1).
- H2O + UDP-3-O-(3-hydroxytetradecanoyl)-N-acetylglucosamine -> Acetate + UDP-3-O-(3-hydroxytetradecanoyl)-D-glucosamine in the cytosol. UDP-3-O-acetylglucosamine deacetylase (EC 3.5.1.108), encoded by WP_044406781.1.
- (R)-3-Hydroxytetradecanoyl-[acyl-carrier protein] + UDP-3-O-(3-hydroxytetradecanoyl)-D-glucosamine -> Acyl carrier protein + H+ + UDP-2,3-bis(3-hydroxytetradecanoyl)glucosamine in the cytosol. UDP-3-O-(3-hydroxymyristoyl)glucosamine acyltransferase (EC 2.3.1.191), encoded by WP_044411291.1.
- 2,3-Bis(3-hydroxytetradecanoyl)-beta-D-glucosaminyl 1-phosphate + UDP-2,3-bis(3-hydroxytetradecanoyl)glucosamine -> H+ + Lipid A Disaccharide + UDP in the cytosol. Lipid A disaccaride synthase (EC 2.4.1.182), encoded by WP_044411300.1.
- ATP + Lipid A Disaccharide -> ADP + H+ + 2,3,2'3'-Tetrakis(beta-hydroxymyristoyl)-D-glucosaminyl-1,6-beta-D-glucosamine 1,4'-bisphosphate in the cytosol. Tetraacyldisaccharide 4'kinase (EC 2.7.1.130), encoded by WP_044406361.1.
- H2O + UDP-2,3-bis(3-hydroxytetradecanoyl)glucosamine -> 2 H+ + 2,3-Bis(3-hydroxytetradecanoyl)-beta-D-glucosaminyl 1-phosphate + UMP in the cytosol. UDP-sugar hydrolase (EC 3.6.1.54), encoded by WP_083944810.1 or WP_083945069.1 or WP_096777605.1.
- KDO(2)-lipid IV(A) with laurate + Myristoyl-ACP (n-C14:0ACP) -> Acyl carrier protein + KDO(2)-lipid (A) in the cytosol. Endotoxin Synthesis (myristoyl transferase) (EC 2.3.1.243), no gene assigned.
- ADP-L-glycero-D-manno-heptose + KDO(2)-lipid (A) -> ADP + H+ + Heptosyl-kdo2-lipidA in the cytosol. Heptosyltransferase I (LPS core synthesis) (EC 2.4), encoded by WP_096777606.1.
- ADP-L-glycero-D-manno-heptose + Heptosyl-kdo2-lipidA -> ADP + H+ + Heptosyl-heptosyl-kdo2-lipidA in the cytosol. Heptosyltransferase II (LPS core synthesis) (EC 2), encoded by WP_096777606.1.
- Heptosyl-heptosyl-kdo2-lipidA + UDPglucose -> H+ + UDP + Glucosyl-heptosyl-heptosyl-kdo2-lipidA in the cytosol. Glucosyltransferase (LPS core synthesis) (glucosyl-(1->4Hep1)-heptosyl-(1->3)-heptosyl-(1->5)-kdo2-lipidA), no gene assigned.
- ADP-L-glycero-D-manno-heptose + Glucosyl-heptosyl-heptosyl-kdo2-lipidA -> ADP + H+ + Heptosyl-glucosyl-heptosyl-heptosyl-kdo2-lipidA in the cytosol. Heptosyltransferase (LPS core synthesis) (heptosyl-(1->3Hep2)-glucosyl-(1->4Hep1)-heptosyl-(1->3)-heptosyl-(1->5)-kdo2-lipidA), no gene assigned.
- ATP [cytosol] + H2O [cytosol] + Heptosyl-glucosyl-heptosyl-heptosyl-kdo2-lipidA [cytosol] -> ADP [cytosol] + H+ [cytosol] + Phosphate [cytosol] + Heptosyl-glucosyl-heptosyl-heptosyl-kdo2-lipidA [periplasm]. Geobacter metallireucens modelified lipid A transport via ABC system (periplasm), encoded by WP_083944904.1.
- Undecaprenyl phosphate-4-amino-4-deoxy-L-arabinose + Heptosyl-glucosyl-heptosyl-heptosyl-kdo2-lipidA -> Undecaprenyl phosphate + 4-Amino-4-deoxy-L-arabinose modified core oligosaccharide lipid A (G. metallireducens, variant 1) in the periplasm. 4-amino-4-deoxy-L-arabinotransferase (LPS lipid A modification, periplasmic face of membrane)), no gene assigned.
- ATP [cytosol] + H2O [cytosol] + 4-Amino-4-deoxy-L-arabinose modified core oligosaccharide lipid A (G. metallireducens, variant 1) [periplasm] -> ADP [cytosol] + H+ [cytosol] + Phosphate [cytosol] + 4-Amino-4-deoxy-L-arabinose modified core oligosaccharide lipid A (G. metallireducens, variant 1) [extracellular space]. G. metallireducens core lipid A transport via ABC system (periplasm to extracellular), no gene assigned.
- Undecaprenyl phosphate [periplasm] -> Undecaprenyl phosphate [cytosol]. Undecaprenyl phosphate transport (cytoplasm to periplasm), no gene assigned.
- ATP [cytosol] + H2O [cytosol] + KDO(2)-lipid (A) [cytosol] -> ADP [cytosol] + H+ [cytosol] + Phosphate [cytosol] + KDO(2)-lipid (A) [periplasm]. Lipid A transport via ABC system (periplasm), encoded by WP_044409803.1 or WP_083944904.1.
- KDO(2)-lipid (A) [periplasm] -> KDO(2)-lipid (A) [extracellular space]. Lipid A transport via vector (periplasm to extracellular), no gene assigned.
- Cis-hexadec-9-enoyl-[acyl-carrier protein] (n-C16:1) + KDO(2)-lipid IV(A) -> Acyl carrier protein + KDO(2)-lipid IV(A) with palmitoleoyl in the cytosol. Endotoxin Synthesis (palmitoleoyl ACP), encoded by WP_044406762.1.
- KDO(2)-lipid IV(A) with palmitoleoyl + Myristoyl-ACP (n-C14:0ACP) -> Acyl carrier protein + Cold adapted KDO(2)-lipid (A) in the cytosol. Endotoxin Synthesis (myristoyl transferase), no gene assigned.
- ATP [cytosol] + H2O [cytosol] + Cold adapted KDO(2)-lipid (A) [cytosol] -> ADP [cytosol] + H+ [cytosol] + Phosphate [cytosol] + Cold adapted KDO(2)-lipid (A) [periplasm]. Lipid (cold) A transport via ABC system (periplasm), encoded by WP_044409803.1.
- Cold adapted KDO(2)-lipid (A) [periplasm] -> Cold adapted KDO(2)-lipid (A) [extracellular space]. Cold lipid A transport via vector (periplasm to extracellular), no gene assigned.
- Sedoheptulose 7-phosphate -> D-Glycero-D-manno-heptose 7-phosphate in the cytosol. Sedoheptulose 7-phosphate isomerase (EC 5.3.1.28), encoded by WP_044410926.1.
- ATP + D-Glycero-D-manno-heptose 7-phosphate -> ADP + D-Glycero-D-manno-heptose 1,7-bisphosphate + H+ in the cytosol. D-glycero-D-manno-heptose 7-phosphate kinase, encoded by WP_044406933.1 or WP_044410988.1.
- D-Glycero-D-manno-heptose 1,7-bisphosphate + H2O -> D-Glycero-D-manno-heptose 1-phosphate + Phosphate in the cytosol. D-glycero-D-manno-heptose 1,7-bisphosphate phosphatase, encoded by WP_044410929.1.
- ATP + D-Glycero-D-manno-heptose 1-phosphate + H+ -> ADP-D-glycero-D-manno-heptose + Diphosphate in the cytosol. D-glycero-D-manno-hepose 1-phosphate adenyltransferase (EC 2.7.7.70), encoded by WP_044406933.1 or WP_044410988.1.
- ADP-D-glycero-D-manno-heptose -> ADP-L-glycero-D-manno-heptose in the cytosol. ADP-D-glycero-D-manno-heptose epimerase (EC 5.1.3.20), no gene assigned.
- NAD+ + UDP-D-glucuronate -> CO2 + NADH + UDP-4-keto-pyranose in the cytosol. UDP-glucuronate C-4'' decarboxylase (EC 1.1.1.305), no gene assigned.
- L-Glutamate + UDP-4-keto-pyranose <-> 2-Oxoglutarate + Uridine 5''-diphospho-{beta}-4-deoxy-4-amino-L-arabinose in the cytosol. UDP-4''-ketopentose:UDP-4-amino-4-deoxy-L-arabinose aminotransferase (EC 2.6.1.87), encoded by WP_044409895.1 or WP_044410322.1.
- Undecaprenyl phosphate-4-amino-4-deoxy-L-arabinose [cytosol] -> Undecaprenyl phosphate-4-amino-4-deoxy-L-arabinose [periplasm]. Transport (cytoplasm to periplasm), no gene assigned.